Organism: Limnobaculum zhutongyuii. Proteins placed by automatic annotation (unreviewed entries).

Sub-pathway: glycerone phosphate from L-rhamnose
Step 1 of 3: L-rhamnose isomerase (EC 5.3.1.14). Genes: rhaA (EKN56_19575, A0A411WQ84)
  L-rhamnopyranose = L-rhamnulose [RHEA:23160]
Step 2 of 3: rhamnulokinase (EC 2.7.1.5). Genes: rhaB (EKN56_19580, A0A411WQJ0)
  L-rhamnulose + ATP = L-rhamnulose 1-phosphate + ADP + H(+) [RHEA:20117]
Step 3 of 3: rhamnulose-1-phosphate aldolase (EC 4.1.2.19). Genes: rhaD (EKN56_19570, A0A411WQD2)
  L-rhamnulose 1-phosphate = (S)-lactaldehyde + dihydroxyacetone phosphate [RHEA:19689]

Pathway: L-rhamnose degradation (carbohydrate degradation) in Limnobaculum zhutongyuii.
